EMBL GEMs Marinobacter salarius R9SW1: genome-scale metabolic model of Marinobacter salarius R9SW1
Built automatically with CarveMe from the RefSeq genome (Machado et al. 2018, PMID 30192979).

The model has 1374 reactions, 1050 metabolites and 523 genes. Metabolites by compartment: cytosol 741, periplasm 164, extracellular space 145.
The model file names no subsystems; reactions are grouped by the subsystem or pathway that their identifiers have in BiGG, VMH, KEGG or MetaCyc, so a group may be only a fragment of its pathway.

Subsystems (reactions, genes):
- Exchange and demand reactions: 147, 0
- Glycerophospholipid metabolism: 119, 16
- Cofactor and Prosthetic Group Biosynthesis: 108, 72
- Cell Envelope Biosynthesis: 93, 24
- Transport, Inner Membrane: 89, 32
- Nucleotide Salvage Pathway: 76, 46
- Alternate Carbon Metabolism: 59, 55
- Transport, Outer Membrane Porin: 55, 5
- Transport: 55, 33
- Membrane Lipid Metabolism: 42, 15
- Arginine and proline metabolism: 38, 32
- Inorganic Ion Transport and Metabolism: 31, 10
- Transport, extracellular: 27, 10
- Transport, Outer Membrane: 26, 5
- Tyrosine, Tryptophan, and Phenylalanine Metabolism: 21, 16
- Valine, leucine, and isoleucine metabolism: 20, 14
- Purine and Pyrimidine Biosynthesis: 19, 11
- Reactions with no subsystem: 19, 11
- Lipopolysaccharide Biosynthesis / Recycling: 19, 12
- Aromatic Compounds Degradation, Toluene Pathway: 17, 7
- Oxidative Phosphorylation: 14, 13
- Murein Recycling: 13, 9
- Murein Biosynthesis: 12, 5
- Aromatic Compounds Degradation, B Ketoadipate pathway: 11, 6
- Glycolysis / Gluconeogenesis: 11, 12
- PHAs Metabolism: 10, 1
- Cysteine Metabolism: 10, 12
- Histidine metabolism: 10, 10
- Threonine and Lysine Metabolism: 10, 10
- Methionine Metabolism: 9, 5
- Folate Metabolism: 9, 8
- Citric Acid Cycle: 8, 9
- Nitrogen metabolism: 8, 5
- Lysine metabolism: 8, 5
- Pentose phosphate pathway: 8, 5
- Alanine and Aspartate Metabolism: 7, 7
- Glycine and Serine Metabolism: 7, 6
- Carbohydrates and related molecules: 6, 3
- Pyruvate metabolism: 6, 9
- Methylglyoxal Metabolism: 6, 10
- Amino acids and related molecules: 5, 3
- NAD Metabolism: 5, 2
- Nucleotides and nucleic acids: 4, 3
- Amino Acid Metabolism: 4, 2
- Fatty Acid Metabolism: 4, 0
- Fatty Acid Degradation: 3, 5
- Purine metabolism: 3, 0
- Fatty acid activation: 3, 4
- Phosphate and sulfur: 3, 1
- Central Metabolism: 3, 4
- Glyoxylate and dicarboxylate metabolism: 3, 2
- Glyoxylate Metabolism: 3, 2
- Glycine, serine, alanine, and threonine metabolism: 3, 2
- Lipids: 2, 1
- Propanoate metabolism: 2, 2
- TCA cycle: 2, 1
- Glycerolipid metabolism: 2, 2
- Redox Metabolism: 2, 4
- Tryptophan metabolism: 2, 4
- Aromatic Compound degradation: 2, 1
- Nucleotides: 2, 1
- Membrane bioenergetics: 2, 1
- Riboflavin metabolism: 2, 2
- Fructose and mannose metabolism: 2, 1
- Galactose metabolism: 2, 0
- Glutamate metabolism: 2, 3
- Glutathione metabolism: 2, 1
- Biomass and maintenance functions: 2, 3
- Gluconeogenesis: 2, 1
- Anaplerotic Reactions: 2, 2
- Vitamins and Cofactor Biosynthesis: 1, 1
- IMP Biosynthesis: 1, 2
- Glycine, serine and threonine metabolism: 1, 1
- Alternate Carbon and Nitrogen source, Amines and Polyamines Metabolism: 1, 1
- Other Amino Acid Metabolism: 1, 1
- Secondary transporters: 1, 0
- Lysine biosynthesis: 1, 0
- Valine, leucine and isoleucine degradation: 1, 0
- Energy Metabolism: 1, 0
- Putative Transporters: 1, 0
- Calvin cycle/Pentose phosphate pathway: 1, 1
- Butanoate metabolism: 1, 1
- Tyrosine metabolism: 1, 1
- Terpenoid backbone biosynthesis: 1, 1
- Channel-type facilitator: 1, 2
- Starch and sucrose metabolism: 1, 0
- Polyprenyl Metabolism: 1, 1
- Inositol phosphate metabolism: 1, 0
- 1 2 Propanediol Catabolism: 1, 1
- Inositol Metabolism: 1, 1
- Sulfur metabolism: 1, 0
- Nicotinate and nicotinamide metabolism: 1, 1
- Other: 1, 0
- Respiration: 1, 1
- Cofactor Metabolism: 1, 0
- Oxidoreduction of electron transfer metabolites: 1, 1
- SUCC transport: 1, 1
- FUM transport: 1, 0
- Lipopolysaccharide biosynthesis: 1, 1
- Cofactor and Prosthetic Group Metabolism: 1, 2
- Thiamine metabolism: 1, 1

Biomass reaction Biomass reaction: 0.000215957 10-Formyltetrahydrofolate + 0.497466 L-Alanine + 0.000215957 S-Adenosyl-L-methionine + 0.286451 L-Arginine + 0.233442 L-Asparagine + 0.233442 L-Aspartate + 52.4155 ATP + 0.00504062 Calcium + 0.00504062 Chloride + 0.000557809 Coenzyme A + 9.68419e-05 Co2+ + 0.129292 CTP + 0.000686609 Cu2+ + 0.0886878 L-Cysteine + 0.0253397 DATP + 0.0261638 DCTP + 0.0261638 DGTP + 0.0253397 DTTP + 0.000215957 Flavin adenine dinucleotide oxidized + 0.00650293 Fe2+ + 0.00756142 Fe3+ + 0.254849 L-Glutamine + 0.254849 L-Glutamate + 0.59329 Glycine + 0.208303 GTP + 47.0666 H2O + 0.0917461 L-Histidine + 0.281354 L-Isoleucine + 0.189029 Potassium + 0.436303 L-Leucine + 0.332324 L-Lysine + 0.148832 L-Methionine + 0.00840103 Magnesium + 0.000215957 5,10-Methylenetetrahydrofolate + 0.000669178 Mn2+ + 9.68419e-05 Menaquinol 8 + 0.00177318 Nicotinamide adenine dinucleotide + 0.000432883 Nicotinamide adenine dinucleotide phosphate + 0.179414 L-Phenylalanine + 0.214074 L-Proline + 0.000215957 Pyridoxal 5'-phosphate + 0.000215957 Riboflavin + 0.208977 L-Serine + 0.004201 Sulfate + 0.000215957 5,6,7,8-Tetrahydrofolate + 0.000215957 Thiamine diphosphate + 0.245675 L-Threonine + 0.0550478 L-Tryptophan + 0.133541 L-Tyrosine + 0.0968419 Undecaprenyl-diphospho-N-acetylmuramoyl-(N-acetylglucosamine)-L-ala-D-glu-meso-2,6-diaminopimeloyl-D-ala-D-ala + 0.139553 UTP + 0.409798 L-Valine + 0.000330231 Zinc => 52.2462 ADP + 52.2462 H+ + 52.242 Phosphate + 0.749462 Diphosphate